tetrapyrrole biosynthesis I (from glutamate) in Roseitalea porphyridii
Subsystem of Roseitalea-porphyridii (paromita98/RECONSTRUCTION-OF-GENOME-SCALE-METABOLIC-MODEL), a genome-scale metabolic model of Roseitalea porphyridii. It holds 4 reactions and 5 genes.

- 2 5-Aminolevulinate -> 2 H2O + H+ + Porphobilinogen in the cytosol. 5-aminolevulinate hydro-lyase (adding 5-aminolevulinate and cyclizing; porphobilinogen-forming) (EC 4.2.1.24), encoded by NZ_CP036532_1_1419104_1418199.
- H2O + 4 Porphobilinogen -> 4 NH3 + Hydroxymethylbilane in the cytosol. porphobilinogen:(4-[2-carboxyethyl]-3-[carboxymethyl]pyrrol-2-yl)methyltransferase (hydrolysing) (EC 2.5.1.61, 4.3.1.8), encoded by NZ_CP036532_1_3459867_3458968.
- 5-Aminolevulinate <-> L-Glutamate1-semialdehyde in the cytosol. (S)-4-Amino-5-oxopentanoate 4,5-aminomutase (EC 5.4.3.8), encoded by NZ_CP036532_1_1853078_1851810.
- ATP + L-Glutamate + tRNA-Glu -> PPi + H+ + AMP + L-Glutamyl-tRNA-Glu in the cytosol. L-Glutamate:tRNA(Glu) ligase (AMP-forming) (EC 6.1.1.17), encoded by NZ_CP036532_1_1794724_1793327 or NZ_CP036532_1_2194047_2193016.